Ectoine biosynthesis in Tranquillimonas alkanivorans

Class: Amine and polyamine biosynthesis. Proteins placed by automatic annotation (unreviewed entries).

Sub-pathway: L-ectoine from L-aspartate 4-semialdehyde
Step 1 of 3: diaminobutyrate--2-oxoglutarate transaminase (EC 2.6.1.76). Genes: SAMN04488047_11343 (A0A1I5TCD2)
  L-2,4-diaminobutanoate + 2-oxoglutarate = L-aspartate 4-semialdehyde + L-glutamate [RHEA:11160]
Step 2 of 3: diaminobutyrate acetyltransferase (EC 2.3.1.178). Genes: ectA (SAMN04488047_11344, A0A1I5TCB4)
  L-2,4-diaminobutanoate + acetyl-CoA = (2S)-4-acetamido-2-aminobutanoate + CoA + H(+) [RHEA:16901]
Step 3 of 3: ectoine synthase (EC 4.2.1.108). Genes: ectC (SAMN04488047_11342, A0A1I5TC88)
  (2S)-4-acetamido-2-aminobutanoate = L-ectoine + H2O [RHEA:17281]
